# Protein biosynthesis > ribosome biogenesis > large ribosomal subunit (LSU) > LSU proteome > component RPL3

Organism: Zea mays
Source: MapMan bin assignment (PLAZA 5.0)

Genes assigned to this bin (6):
LOC103647030, LOC103646454, LOC101027258, LOC100382258, LOC103647029, LOC100192516

Identifier: 17.1.2.1.1
Parent bin: Protein biosynthesis > ribosome biogenesis > large ribosomal subunit (LSU) > LSU proteome
